methyl indole-3-acetate interconversion

Organism: Dioscorea rotundata
Source: DrotundataCyc enzyme list, placed on PMN pathways by enzyme name (computationally predicted pathway/genome database)

Reaction steps:
1. S-adenosyl-L-methionine + (indol-3-yl)acetate => methyl (indol-3-yl)acetate + S-adenosyl-L-homocysteine (EC 2.1.1.278; RXN-9825)
   no enzyme is linked to this step in the database
   follows step 2
2. methyl (indol-3-yl)acetate + H2O => (indol-3-yl)acetate + methanol (EC 3.1.1.1; RXN0A-10711)
   enzyme: Carboxylesterase, encoded by DRNTG_22836, DRNTG_03394, DRNTG_05655
   enzyme: carboxylesterase, encoded by DRNTG_31868, DRNTG_22867, DRNTG_22868, DRNTG_32624, DRNTG_32753, DRNTG_32894, DRNTG_34634, DRNTG_12601, DRNTG_00092, DRNTG_19341, DRNTG_13810, DRNTG_15209, DRNTG_24432, DRNTG_24433, DRNTG_24478, DRNTG_24488, DRNTG_16502, DRNTG_16504, DRNTG_24870, DRNTG_25192, DRNTG_25193, DRNTG_01817, DRNTG_20527, DRNTG_02221, DRNTG_20558, DRNTG_03275, DRNTG_26530, DRNTG_03790, DRNTG_03793, DRNTG_03893, DRNTG_27016, DRNTG_04535, DRNTG_29161, DRNTG_21878, DRNTG_05545, DRNTG_05546, DRNTG_07067, DRNTG_28565, DRNTG_28783, DRNTG_28819, DRNTG_30546, DRNTG_30547, DRNTG_30548, DRNTG_30549, DRNTG_30551, DRNTG_30552, DRNTG_30553, DRNTG_30554, DRNTG_30558, DRNTG_30559, DRNTG_22663

Genes (54): DRNTG_22836, DRNTG_31868, DRNTG_22867, DRNTG_22868, DRNTG_32624, DRNTG_32753, DRNTG_32894, DRNTG_34634, DRNTG_12601, DRNTG_00092, DRNTG_19341, DRNTG_13810, DRNTG_15209, DRNTG_24432, DRNTG_24433, DRNTG_24478, DRNTG_24488, DRNTG_16502, DRNTG_16504, DRNTG_24870, DRNTG_25192, DRNTG_25193, DRNTG_01817, DRNTG_20527, DRNTG_02221, DRNTG_20558, DRNTG_03275, DRNTG_03394, DRNTG_26530, DRNTG_03790, DRNTG_03793, DRNTG_03893, DRNTG_27016, DRNTG_04535, DRNTG_29161, DRNTG_21878, DRNTG_05545, DRNTG_05546, DRNTG_05655, DRNTG_07067, DRNTG_28565, DRNTG_28783, DRNTG_28819, DRNTG_30546, DRNTG_30547, DRNTG_30548, DRNTG_30549, DRNTG_30551, DRNTG_30552, DRNTG_30553, DRNTG_30554, DRNTG_30558, DRNTG_30559, DRNTG_22663

Identifier: PWY0A-6303
Synonyms: MeIAA interconversion; Methyl IAA biosynthesis; MeIAA biosynthesis
Pathway class: Auxin Biosynthesis
Linked pathways: (indol-3-yl)acetate -> indole-3-acetate biosynthesis II
Evidence in the reference record: experimental
References: PMID 16169896, 18467465, 19369216

Summary (from the reference record of this pathway):
Indole-3-acetic acid (IAA) is an abundant form of the potent phytohormone auxin. It affects many aspects of plant growth and development and also participates in responses to biotic and abiotic stimuli [PMID 15749753, 18541211]. IAA can be conjugated to a number of small molecules, including sugars and amino acids and it can be modified with additional functional groups, including a methyl group. All of these additions, including methylation, can affect the biological activity and biochemical properties of this important hormone [PMID 15749753]. The biological relevance of methyl IAA (MeIAA) is still under investigation. The addition of a methyl group to IAA converts it from an acid to a nonpolar compound and should enable it to cross membranes more easily. [PMID 18467465]. Some experiments suggest that MeIAA is an inactive form of IAA [PMID 18467465]. On the other hand, several studies have shown that the exogenous application of MeIAA can cause auxin-like phenotypic changes in plants, and, in some cases, the phenotypes are even stronger than when IAA is applied directly [PMID 16169896, 17926040]. Therefore, if MeIAA is inactive, this suggests that plants must have adequate levels of MeIAA methylesterase activity to convert exogenously applied MeIAA to IAA. Endogenous MeIAA, like methyl salicylate [PMID 17916738], may be a transport form of the hormone that is moved from its site of production to a site of auxin activity and then transformed into active IAA by methylesterases [PMID 18467465]. MeIAA is difficult to detect in plants [PMID 16169896, 18467465], and this compound only accumulates at very low levels in Arabidopsis [PMID 18367217] however it has been observed in a number of plant species (catalogued in KNApSAcK). In addition, the phenotypic effects caused by changes the levels of IAMT or MES activity in plants argue that this pathway is important for normal plant growth and development [PMID 16169896, 18467465]. Additional work will be needed to clarify the biological role of MeIAA and to identify the taxonomic distribution of this pathway that can reversibly methylate an important regulator of plant growth, development, and environmental response. Please note: Neither MeIAA nor MeIAA methylesterase activity have been experimentally verified in Populus trichocarpa or Picea glauca even though both have active IAA methyltransferases [PMID 17499822, 19369216]. However, it seems likely that the back reaction occurs. Notably, Populus trichocarpa and other Picea species do have predicted proteins with high similarity to the MeIAA methylesterase from Arabidopsis.
